L-isoleucine biosynthesis in Anaerobacillus arseniciselenatis

Class: Amino-acid biosynthesis. Proteins placed by automatic annotation (unreviewed entries).

Sub-pathway: 2-oxobutanoate from L-threonine
Step 1 of 1: threonine ammonia-lyase (EC 4.3.1.19). Genes: ilvA (BKP35_09360, A0A1S2LJR9)
  L-threonine = 2-oxobutanoate + NH4(+) [RHEA:22108]

Sub-pathway: 2-oxobutanoate from pyruvate
Step 1 of 3: (R)-citramalate synthase (EC 2.3.3.21). Genes: BKP35_02935 (A0A1S2LUD4)
  pyruvate + acetyl-CoA + H2O = (3R)-citramalate + CoA + H(+) [RHEA:19045]

Sub-pathway: L-isoleucine from 2-oxobutanoate
Step 1 of 4: acetolactate synthase (EC 2.2.1.6). Genes: BKP35_14565 (A0A1S2LD74), BKP35_14570 (A0A1S2LF26)
  2 pyruvate + H(+) = (2S)-2-acetolactate + CO2 [RHEA:25249]
Step 2 of 4: ketol-acid reductoisomerase (NADP(+)) (EC 1.1.1.86); ketol-acid reductoisomerase [NAD(P)(+)] (EC 1.1.1.383). Genes: ilvC (BKP35_14560, A0A1S2LFN2)
  (2R)-2,3-dihydroxy-3-methylbutanoate + NADP(+) = (2S)-2-acetolactate + NADPH + H(+) [RHEA:22068]
  (2R,3R)-2,3-dihydroxy-3-methylpentanoate + NADP(+) = (S)-2-ethyl-2-hydroxy-3-oxobutanoate + NADPH + H(+) [RHEA:13493]
Step 3 of 4: dihydroxy-acid dehydratase (EC 4.2.1.9). Genes: BKP35_11590 (A0A1S2LH81)
  (2R)-2,3-dihydroxy-3-methylbutanoate = 3-methyl-2-oxobutanoate + H2O [RHEA:24809]
Step 3 of 4: dihydroxy-acid dehydratase (EC 4.2.1.9). Genes: ilvD (BKP35_14575, A0A1S2LCU1)
  (2R,3R)-2,3-dihydroxy-3-methylpentanoate = (S)-3-methyl-2-oxopentanoate + H2O [RHEA:27694]
  (2R)-2,3-dihydroxy-3-methylbutanoate = 3-methyl-2-oxobutanoate + H2O [RHEA:24809]
Step 4 of 4: branched-chain-amino-acid transaminase (EC 2.6.1.42). Genes: ilvE (BKP35_14580, A0A1S2LCU0)
  L-leucine + 2-oxoglutarate = 4-methyl-2-oxopentanoate + L-glutamate [RHEA:18321]
  L-valine + 2-oxoglutarate = 3-methyl-2-oxobutanoate + L-glutamate [RHEA:24813]
  L-isoleucine + 2-oxoglutarate = (S)-3-methyl-2-oxopentanoate + L-glutamate [RHEA:24801]
Step 4 of 4: branched-chain-amino-acid transaminase (EC 2.6.1.42). Genes: BKP35_00940 (A0A1S2LTR3)
  L-isoleucine + 2-oxoglutarate = (S)-3-methyl-2-oxopentanoate + L-glutamate [RHEA:24801]
  L-leucine + 2-oxoglutarate = 4-methyl-2-oxopentanoate + L-glutamate [RHEA:18321]
  L-valine + 2-oxoglutarate = 3-methyl-2-oxobutanoate + L-glutamate [RHEA:24813]
